Biosynthesis of unsaturated fatty acids - Aquicella lusitana
KEGG pathway alg01040
Organism: Aquicella lusitana (Prokaryotes > Bacteria > other Gammaproteobacteria > Aquicella)
Genes are placed on KEGG's reference pathway by orthology. The organism may not use every step.
Class: Metabolism > Lipid metabolism

## Reactions
- Palmitoyl-CoA => Hexadecanoic acid. Palmitoyl-CoA + H2O <=> CoA + Hexadecanoic acid (R01274, EC 3.1.2.2, 3.1.2.-). Catalysed by acyl-CoA thioesterase I: tesA (AQULUS_02470); acyl-CoA thioesterase: AQULUS_11920.
- Stearoyl-CoA => Oleoyl-CoA. Stearoyl-CoA + 2 Ferrocytochrome b5 + Oxygen + 2 H+ <=> Oleoyl-CoA + 2 Ferricytochrome b5 + 2 H2O (R02222, EC 1.14.19.1). Catalysed by stearoyl-CoA desaturase (Delta-9 desaturase): AQULUS_19210, AQULUS_01780.
- Palmitoyl-CoA => Palmitoleoyl-CoA. Palmitoyl-CoA + 2 Ferrocytochrome b5 + Oxygen + 2 H+ <=> Palmitoleoyl-CoA + 2 Ferricytochrome b5 + 2 H2O (R12173, EC 1.14.19.1). Catalysed by stearoyl-CoA desaturase (Delta-9 desaturase): AQULUS_19210, AQULUS_01780.
